Disease: Pallister-Hall-like Syndrome
Species: Mus musculus
Database: Rat Genome Database disease ontology annotations
Identifier: DOID:9007660
Synonyms: hamartoma of the hypothalamus; hypothalamic hamartoma; hypothalamic hamartomas; PHLS
Parent terms: is a hypothalamic disease; is a hamartoma
Evidence codes: ISO sequence orthology

Genes annotated directly (2):
- Smo (smoothened, frizzled class receptor): ISO from CTD; ISO from OMIM; ISO from ClinVar PMID:25741868
- Gli3 (GLI-Kruppel family member GLI3): ISO from ClinVar PMID:25741868
